Mycolic acid biosynthesis in Nonomuraea maritima

Class: Lipid metabolism. Proteins placed by automatic annotation (unreviewed entries).

Member: enoyl-[acyl-carrier-protein] reductase (NADH) (EC 1.3.1.9). Genes: SAMN05421874_108144 (A0A1G9CKW0)
  a 2,3-saturated acyl-[ACP] + NAD(+) = a (2E)-enoyl-[ACP] + NADH + H(+) [RHEA:10240]
